Biotin metabolism - Rickettsia parkeri
KEGG pathway rpp00780
Organism: Rickettsia parkeri (Prokaryotes > Bacteria > Alphaproteobacteria > Rickettsia)
Projected from a reference pathway through KEGG orthologs, so not all of it need apply to this organism.
Class: Metabolism > Metabolism of cofactors and vitamins

Biotin (vitamin H or vitamin B7) is the essential cofactor of biotin-dependent carboxylases, such as pyruvate carboxylase and acetyl-CoA carboxylase. Mammals cannot synthesize biotin, while in bacteria, fungi, and plants it is synthesized from pimelate thioester through different pathways. In E. coli and many organisms, pimelate thioester is derived from malonyl-ACP. The pathway starts with the methylation to malonyl-ACP methyl ester, followed by the fatty acid chain elongation cycle to form pimeloyl-ACP methyl ester, which is then demethylated to form pimeloyl-ACP. Pimeloyl-ACP is converted to biotin through the final four steps in the biotin bicyclic ring assembly, which are conserved among biotin-producing organisms. In B. subtilis, biotin is derived from pimeloyl-ACP formed by oxidative cleavage of long-chain acyl-ACPs. Some bacteria synthesize biotin from pimeloyl-CoA derived from pimelate. Biotin is covalently attached to biotin-dependent carboxylase by biotin protein ligase, also known as holocarboxylase synthase in mammals, to form an active holocarboxylase. After degradation of the biotinylated carboxylase into biocytin, it is further degraded by biotinidase to release free biotin, which is recycled in holocarboxylase synthesis. Biotin is catabolized by beta-oxidation of the valeric acid side chain or oxidation of sulfur in the heterocyclic ring.

[Pimeloyl-ACP biosynthesis, BioC-BioH pathway, malonyl-ACP => pimeloyl-ACP (module M00572, partly present)]
(1) Malonyl-[acyl-carrier protein] => Malonyl-[acp] methyl ester. Reaction R09543. No gene is listed for this step.
(2) Malonyl-[acp] methyl ester => 3-Ketoglutaryl-[acp] methyl ester. Malonyl-[acp] methyl ester + Malonyl-[acyl-carrier protein] <=> 3-Ketoglutaryl-[acp] methyl ester + CO2 + Acyl-carrier protein (R10115, EC 2.3.1.179). Catalysed by 3-oxoacyl-[acyl-carrier-protein] synthase II: MC1_06570.
(3) 3-Ketoglutaryl-[acp] methyl ester => 3-Hydroxyglutaryl-[acp] methyl ester. 3-Ketoglutaryl-[acp] methyl ester + NADPH + H+ <=> 3-Hydroxyglutaryl-[acp] methyl ester + NADP+ (R10116, EC 1.1.1.100). Catalysed by 3-oxoacyl-[acyl-carrier protein] reductase: fabG (MC1_06560).
(4) 3-Hydroxyglutaryl-[acp] methyl ester => Enoylglutaryl-[acp] methyl ester. 3-Hydroxyglutaryl-[acp] methyl ester <=> Enoylglutaryl-[acp] methyl ester + H2O (R10117, EC 4.2.1.59). Catalysed by 3-hydroxyacyl-[acyl-carrier-protein] dehydratase: fabZ (MC1_00060).
(5) Enoylglutaryl-[acp] methyl ester => Glutaryl-[acp] methyl ester. Enoylglutaryl-[acp] methyl ester + NADPH + H+ <=> Glutaryl-[acp] methyl ester + NADP+ (R10118, EC 1.3.1.10). Catalysed by enoyl-[acyl-carrier protein] reductase I: MC1_02790.
(6) Glutaryl-[acp] methyl ester => 3-Ketopimeloyl-[acp] methyl ester. Glutaryl-[acp] methyl ester + Malonyl-[acyl-carrier protein] <=> 3-Ketopimeloyl-[acp] methyl ester + CO2 + Acyl-carrier protein (R10119, EC 2.3.1.179). Catalysed by 3-oxoacyl-[acyl-carrier-protein] synthase II: MC1_06570.
(7) 3-Ketopimeloyl-[acp] methyl ester => 3-Hydroxypimeloyl-[acp] methyl ester. 3-Ketopimeloyl-[acp] methyl ester + NADPH + H+ <=> 3-Hydroxypimeloyl-[acp] methyl ester + NADP+ (R10120, EC 1.1.1.100). Catalysed by 3-oxoacyl-[acyl-carrier protein] reductase: fabG.
(8) 3-Hydroxypimeloyl-[acp] methyl ester => Enoylpimeloyl-[acp] methyl ester. 3-Hydroxypimeloyl-[acp] methyl ester <=> Enoylpimeloyl-[acp] methyl ester + H2O (R10121, EC 4.2.1.59). Catalysed by 3-hydroxyacyl-[acyl-carrier-protein] dehydratase: fabZ.
(9) Enoylpimeloyl-[acp] methyl ester => Pimeloyl-[acyl-carrier protein] methyl ester. Enoylpimeloyl-[acp] methyl ester + NADPH + H+ <=> Pimeloyl-[acyl-carrier protein] methyl ester + NADP+ (R10122, EC 1.3.1.10). Catalysed by enoyl-[acyl-carrier protein] reductase I: MC1_02790.
(10) Pimeloyl-[acyl-carrier protein] methyl ester => Pimeloyl-[acyl-carrier protein]. Reaction R09725. No gene is listed for this step.

[Further reactions]
- Biotin => Biotinyl-5'-AMP. ATP + Biotin <=> Diphosphate + Biotinyl-5'-AMP (R01074, EC 6.3.4.15). Catalysed by BirA family transcriptional regulator, biotin operon repressor / biotin---[acetyl-CoA-carboxylase] ligase: MC1_03845.
- Biotinyl-5'-AMP => Holo-[carboxylase]. Biotinyl-5'-AMP + Apo-[carboxylase] <=> AMP + Holo-[carboxylase] (R05145, EC 6.3.4.15). Catalysed by BirA family transcriptional regulator, biotin operon repressor / biotin---[acetyl-CoA-carboxylase] ligase: MC1_03845.

[Compounds on the reference map, across all species]
L-Lysine; Urea; Biotin; 7,8-Diaminononanoate; Pimeloyl-CoA; 8-Amino-7-oxononanoate; Malonyl-[acyl-carrier protein]; Biotinyl-CoA; Dethiobiotin; Pimelate; Biocytin; Biotinyl-5'-AMP; Holo-[carboxylase]; Malonyl-[acp] methyl ester; Pimeloyl-[acyl-carrier protein]; Pimeloyl-[acyl-carrier protein] methyl ester; 3-Ketoglutaryl-[acp] methyl ester; 3-Hydroxyglutaryl-[acp] methyl ester; Enoylglutaryl-[acp] methyl ester; Glutaryl-[acp] methyl ester; 3-Ketopimeloyl-[acp] methyl ester; 3-Hydroxypimeloyl-[acp] methyl ester; Enoylpimeloyl-[acp] methyl ester; Bisnorbiotin; Tetranorbiotin; Biotin sulfoxide; Biotin sulfone; Long-chain acyl-[acyl-carrier protein]
